L-arginine biosynthesis in Mesoflavibacter zeaxanthinifaciens subsp. sabulilitoris

Class: Amino-acid biosynthesis. Proteins placed by automatic annotation (unreviewed entries).

Sub-pathway: carbamoyl phosphate from bicarbonate
Step 1 of 1: carbamoyl-phosphate synthase (glutamine-hydrolyzing) (EC 6.3.5.5). Genes: carA (C7H61_02355, A0A2T1NME6)
  hydrogencarbonate + L-glutamine + 2 ATP + H2O = carbamoyl phosphate + L-glutamate + 2 ADP + phosphate + 2 H(+) [RHEA:18633]
  L-glutamine + H2O = L-glutamate + NH4(+) [RHEA:15889]
